Organism: Selaginella moellendorffii
Source: MapMan bin assignment (PLAZA 5.0)

FCP families (13):
SMO365G0007 SMO201G0182 SMO356G0218 SMO339G0009 SMO334G0135 SMO351G0230 SMO238G0024 SMO364G0774 SMO358G0515 SMO145G0098 SMO301G0003 SMO348G0070 SMO115G0215

MapMan bin: Protein modification > phosphorylation > protein aspartate phosphatase superfamily
Identifier: 18.4.26
Parent bin: Protein modification > phosphorylation
Child terms with annotated genes: Protein modification > phosphorylation > protein aspartate phosphatase superfamily > FCP phosphatase families (13)
